Organism: Halorubrum tropicale. Proteins placed by automatic annotation (unreviewed entries).

Member: glycine hydroxymethyltransferase (EC 2.1.2.1). Genes: glyA (AMR74_03600, A0A0M9ATI0)
  (6R)-5,10-methylene-5,6,7,8-tetrahydrofolate + glycine + H2O = (6S)-5,6,7,8-tetrahydrofolate + L-serine [RHEA:15481]
Member: formate--tetrahydrofolate ligase (EC 6.3.4.3). Genes: fhs (AMR74_06605, A0A0M9ATB5)
  (6S)-5,6,7,8-tetrahydrofolate + formate + ATP = (6R)-10-formyltetrahydrofolate + ADP + phosphate [RHEA:20221]
Member: methylenetetrahydrofolate dehydrogenase (NADP(+)) (EC 1.5.1.5); methenyltetrahydrofolate cyclohydrolase (EC 3.5.4.9). Genes: folD (AMR74_05335, A0A0N0BRH5)
  (6R)-5,10-methylene-5,6,7,8-tetrahydrofolate + NADP(+) = (6R)-5,10-methenyltetrahydrofolate + NADPH [RHEA:22812]
  (6R)-5,10-methenyltetrahydrofolate + H2O = (6R)-10-formyltetrahydrofolate + H(+) [RHEA:23700]

Pathway: tetrahydrofolate interconversion (one-carbon metabolism) in Halorubrum tropicale.
